Organism: Stemphylium lycopersici. Proteins placed by automatic annotation (unreviewed entries).

Other members. Genes: DDE83_003329 (A0A364N7S7)

Pathway: ergosterol biosynthesis (steroid metabolism) in Stemphylium lycopersici.
